L-arginine biosynthesis in Vanrija humicola

Class: Amino-acid biosynthesis. Proteins placed by automatic annotation (unreviewed entries).

Sub-pathway: N(2)-acetyl-L-ornithine from L-glutamate
Step 1 of 4: amino-acid N-acetyltransferase (EC 2.3.1.1). Genes: VHUM_01471 (A0A7D8Z2J7)
  L-glutamate + acetyl-CoA = N-acetyl-L-glutamate + CoA + H(+) [RHEA:24292]
Step 1 of 4: amino-acid N-acetyltransferase (EC 2.3.1.1); glutamate N-acetyltransferase (EC 2.3.1.35). Genes: VHUM_03157 (A0A7D8V0J1)
  L-glutamate + acetyl-CoA = N-acetyl-L-glutamate + CoA + H(+) [RHEA:24292]
  N(2)-acetyl-L-ornithine + L-glutamate = N-acetyl-L-glutamate + L-ornithine [RHEA:15349]

Not placed at a step:
Other members. Genes: VHUM_01628 (A0A7D8V300), VHUM_01214 (A0A7D8Z5D5)
